Corynebacterium-Pseudopelargi (paromita98/RECONSTRUCTION-OF-GENOME-SCALE-METABOLIC-MODEL): pentose phosphate pathway (partial)
Organism: Corynebacterium pseudopelargi
11 reactions and 1 gene.

- D-Ribulose5-phosphate <-> D-Xylulose5-phosphate in the cytosol. D-Ribulose-5-phosphate 3-epimerase (EC 5.1.3.1), no gene assigned.
- D-fructose-6-phosphate + Glyceraldehyde3-phosphate <-> D-Xylulose5-phosphate + D-Erythrose4-phosphate in the cytosol. D-Fructose 6-phosphate:D-glyceraldehyde-3-phosphate glycolaldehyde transferase (EC 2.2.1.1), encoded by NZ_CP033898_1_1148086_1146065.
- Glyceraldehyde3-phosphate + Sedoheptulose7-phosphate <-> ribose-5-phosphate + D-Xylulose5-phosphate in the cytosol. Sedoheptulose-7-phosphate:D-glyceraldehyde-3-phosphate glycolaldehyde transferase (EC 2.2.1.1), encoded by NZ_CP033898_1_1148086_1146065.
- ribose-5-phosphate + Aminofructose 6-phosphate <-> Sedoheptulose7-phosphate + Iminoerythrose 4-phosphate in the cytosol. sedoheptulose-7-phosphate:D-glyceraldehyde-3-phosphate glycolaldehydetransferase (EC 2.2.1.1), encoded by NZ_CP033898_1_1148086_1146065.
- TPP + Sedoheptulose7-phosphate <-> ribose-5-phosphate + 2-(1,2-Dihydroxyethyl)-TPP in the cytosol. D-Sedoheptulose-7-phosphate:thiamin diphosphate glycolaldehydetransferase (EC 2.2.1.1), encoded by NZ_CP033898_1_1148086_1146065.
- TPP + D-Xylulose5-phosphate <-> Glyceraldehyde3-phosphate + 2-(1,2-Dihydroxyethyl)-TPP in the cytosol. D-xylulose-5-phosphate:thiamin diphosphate glycolaldehydetransferase (EC 2.2.1.1), encoded by NZ_CP033898_1_1148086_1146065.
- Glyceraldehyde3-phosphate + Sedoheptulose7-phosphate <-> D-Xylulose5-phosphate + alpha-D-Ribose 5-phosphate in the cytosol. Sedoheptulose-7-phosphate:D-glyceraldehyde-3-phosphate glycolaldehyde transferase (EC 2.2.1.1), encoded by NZ_CP033898_1_1148086_1146065.
- Glyceraldehyde3-phosphate + 6-O-phosphonato-beta-D-fructofuranose <-> D-Xylulose5-phosphate + D-Erythrose4-phosphate in the cytosol. beta-D-Fructose 6-phosphate:D-glyceraldehyde-3-phosphate glycolaldehyde transferase (EC 2.2.1.1), encoded by NZ_CP033898_1_1148086_1146065.
- Aminofructose 6-phosphate + alpha-D-Ribose 5-phosphate <-> Sedoheptulose7-phosphate + Iminoerythrose 4-phosphate in the cytosol. sedoheptulose-7-phosphate:D-glyceraldehyde-3-phosphate glycolaldehydetransferase (EC 2.2.1.1), encoded by NZ_CP033898_1_1148086_1146065.
- TPP + Sedoheptulose7-phosphate <-> 2-(1,2-Dihydroxyethyl)-TPP + alpha-D-Ribose 5-phosphate in the cytosol. D-Sedoheptulose-7-phosphate:thiamin diphosphate glycolaldehydetransferase (EC 2.2.1.1), encoded by NZ_CP033898_1_1148086_1146065.
- L-ribulose-5-phosphate <-> L-Xylulose 5-phosphate in the cytosol. Ribulose Phosphate 3 Epimerase (EC 5.1.3.1), no gene assigned.